farnesylcysteine salvage pathway

Organism: Zea mays HP301
Source: MaizeGDB_E2P2_HP301 E2P2 pathway table (computationally predicted pathway/genome database)

Identifier: PWY-6577
Synonyms: farnesylcysteine detoxification pathway; (E,E)-farnesyl diphosphate biosynthesis II; all trans-farnesyl diphosphate biosynthesis II; farnesylcysteine from farnesylated protein salvage pathway
Pathway class: All-Trans-Farnesyl-PP-Biosynthesis; Detoxification
Evidence in the reference record: computational

Summary (from the reference record of this pathway):
Protein prenylation is an important regulatory modification that can often affect the ability of proteins to interact with membranes or other proteins. Through a series of successive reactions, prenylated proteins typically end up with a C-terminal cysteine residue bearing a farnesylcysteine or geranylgeranylcysteine methyl ester. Therefore, during the process of prenylated protein degradation, S-(2E,6E)-farnesyl-L-cysteine or all-trans-geranylgeranylcysteine are typically released [PMID 17425716, 19969520]. The pathway depicted here shows a way that these isoprenylcysteine compounds can be recycled for further use in the cell while preventing the accumulation of potentially dangerous substances. For instance, free S-(2E,6E)-farnesyl-L-cysteine can cause problems for cells by acting as a competitive inhibitor of regulatory isoprenylcysteine methyltransferases (ICMTs) that modify prenylated proteins [PMID 19969520]. And, 2-trans,-6-trans-farnesol can be toxic at high levels [PMID 10938345]. Meanwhile, (2E,6E)-farnesyl diphosphate is an important compound used for protein prenylation, sterol biosynthesis, and sesquiterpene biosynthesis [PMID 10557276]. Although this pathway has been hypothesized to occur in Arabidopsis thaliana col and other important enzymatic activities associated with the pathway have been detected in Nicotiana tabacum and Ipomoea batatas, there is no direct evidence for all of the enzymes present in the pathway in any one species. It is also unclear what other species this pathway is likely to exist in. Given the widespread occurence of prenylated proteins and biosynthetic pathways that utilize (2E,6E)-farnesyl diphosphate in the plant kingdom, numerous plant species may use this pathway. However, there are alternative mechanisms for metabolizing S-(2E,6E)-farnesyl-L-cysteine and farnesylcysteine methyl esters that depend on the activity of flavin-dependent monooxygenases or cysteine Β-lyases shown to exist in pigs and rats [PMID 8199308, 2318851] which may also exist in some plants. Yeast also certainly generate farnesylated proteins [PMID 1917931], but the fate of S-(2E,6E)-farnesyl-L-cysteine and farnesylcysteine methyl esters in fungi is unknown. Currently, there is no evidence for the existence of this pathway in prokaryotes. Interestingly, blocks in early steps in this pathway can affect biological processes that depend on protein prenylation. For instance, abscisic acid (ABA)-mediated signaling in Arabidopsis thaliana col involves the targeted methylation of the farnesylcysteine residue on prenylated proteins via isoprenylcysteine methyltransferases (ICMTs). Normal ABA signaling is disrupted when mutants with lowered farnesylcysteine lyase activity have elevated levels of free S-(2E,6E)-farnesyl-L-cysteine that acts as a competitive inhibitor of ICMTs [PMID 17425716, 19969520].

Reaction steps:
1. S-(2E,6E)-farnesyl-L-cysteine + dioxygen + H2O => (2E,6E)-farnesal + L-cysteine + hydrogen peroxide (EC 1.8.3.6; RXN-11623)
   no enzyme is linked to this step in the database
2. (2E,6E)-farnesal + NADPH + H+ => (2E,6E)-farnesol + NADP+ (EC 1.1.1.216; FARNESOL-DEHYDROGENASE-RXN)
   no enzyme is linked to this step in the database
3. CTP + (2E,6E)-farnesol => CDP + (2E,6E)-farnesyl phosphate + H+ (EC 2.7.1.216; RXN-11625)
   enzyme: farnesol kinase, encoded by Zm00027ab038820, Zm00027ab095080, Zm00027ab198090, Zm00027ab324680, Zm00027ab373060
4. (2E,6E)-farnesyl phosphate + CTP => (2E,6E)-farnesyl diphosphate + CDP (EC 2.7.4.32; RXN-11626)
   no enzyme is linked to this step in the database

Genes (5): Zm00027ab038820, Zm00027ab095080, Zm00027ab198090, Zm00027ab324680, Zm00027ab373060
